A KEGG organism pathway
Organism: Brucella vulpis (Prokaryotes > Bacteria > Alphaproteobacteria > Brucella)
The steps and any description are KEGG's general ones. This genome's genes are matched to them by orthology.

[Reactions]
  trans-Cinnamate => cis-3-(3-Carboxyethenyl)-3,5-cyclohexadiene-1,2-diol. trans-Cinnamate + Oxygen + NADH + H+ <=> cis-3-(3-Carboxyethenyl)-3,5-cyclohexadiene-1,2-diol + NAD+ (R06783, EC 1.14.12.19). Catalysed by 3-phenylpropionate/trans-cinnamate dioxygenase ferredoxin reductase component: BF3285c2_0263.
  5-Carboxy-2-pentenoyl-CoA => (3S)-3-Hydroxyadipyl-CoA. 5-Carboxy-2-pentenoyl-CoA + H2O <=> (3S)-3-Hydroxyadipyl-CoA (R06942, EC 4.2.1.17). Catalysed by enoyl-CoA hydratase: BF3285c1_0872, BF3285c2_0896.
  (3S)-3-Hydroxyadipyl-CoA => 3-Oxoadipyl-CoA. (3S)-3-Hydroxyadipyl-CoA + NAD+ <=> 3-Oxoadipyl-CoA + NADH + H+ (R06941, EC 1.1.1.157). Catalysed by 3-hydroxybutyryl-CoA dehydrogenase: BF3285c2_0897, BF3285c1_0654.
  Phenylpropanoate => cis-3-(Carboxy-ethyl)-3,5-cyclo-hexadiene-1,2-diol. Phenylpropanoate + Oxygen + NADH + H+ <=> cis-3-(Carboxy-ethyl)-3,5-cyclo-hexadiene-1,2-diol + NAD+ (R06782, EC 1.14.12.19). Catalysed by 3-phenylpropionate/trans-cinnamate dioxygenase ferredoxin reductase component: BF3285c2_0263.
  Phenylpyruvate <=> L-Phenylalanine. L-Phenylalanine + 2-Oxoglutarate <=> Phenylpyruvate + L-Glutamate (R00694, EC 2.6.1.1, 2.6.1.9). Catalysed by aspartate aminotransferase: BF3285c1_0096; histidinol-phosphate aminotransferase: BF3285c1_1434, BF3285c1_0676.
  D-Phenylalanine => Phenylpyruvate. D-Phenylalanine + H2O + Quinone <=> Phenylpyruvate + Ammonia + Hydroquinone (R01374, EC 1.4.5.1). Catalysed by D-amino-acid dehydrogenase: BF3285c2_0451.
  D-Phenylalanine <=> Phenylpyruvate. D-Phenylalanine + 2-Oxoglutarate <=> Phenylpyruvate + D-Glutamate (R01582, EC 2.6.1.21). Catalysed by D-alanine transaminase: BF3285c2_0464.
  2-Phenylacetamide => Phenylacetic acid. 2-Phenylacetamide + H2O <=> Phenylacetic acid + Ammonia (R02540, EC 3.5.1.4). Catalysed by amidase: BF3285c2_0701.

The pathway described above: Phenylalanine metabolism - Brucella vulpis
KEGG pathway bvl00360
Class: Metabolism > Amino acid metabolism
